Citric acid cycle in Lachnospiraceae nov ERR2221369
Subsystem of AGORA2 Lachnospiraceae nov ERR2221369, a genome-scale metabolic model of Lachnospiraceae nov ERR2221369, version 2.01. It holds 8 reactions and 15 genes.
Reactions are grouped by the subsystem they have in other AGORA2 strains.

1. fumarate reductase, EC 1.3.99.1
   Fumarate + Menaquinol 8 => Menaquinone 8 + Succinate  (cytoplasm)

2. succinyl-CoA synthetase (ADP-forming), EC 6.2.1.5
   ATP + CoA + Succinate <=> ADP + phosphate + Succinyl-CoA  (cytoplasm)
   Genes: (ERR2221369.contigs.RAST.CDS.2309 or ERR2221369.contigs.RAST.CDS.1603) and (ERR2221369.contigs.RAST.CDS.1602 or ERR2221369.contigs.RAST.CDS.2310)

3. 2-oxoglutarate synthase (rev), EC 1.2.7.3
   CO2 + Reduced ferredoxin + Succinyl-CoA <=> 2-Oxoglutarate + CoA + Oxidized ferredoxin + H+  (cytoplasm)
   Genes: ERR2221369.contigs.RAST.CDS.1599 or ERR2221369.contigs.RAST.CDS.2313 or ERR2221369.contigs.RAST.CDS.1601 or ERR2221369.contigs.RAST.CDS.2311 or ERR2221369.contigs.RAST.CDS.2312 or ERR2221369.contigs.RAST.CDS.1600 or ERR2221369.contigs.RAST.CDS.1604

4. fumarate reductase, EC 1.3.99.1
   2-Demethylmenaquinol 8 + Fumarate => 2-Demethylmenaquinone 8 + Succinate  (cytoplasm)

5. fumarate reductase, EC 1.3.99.1
   Fumarate + Ubiquinol-8 => Ubiquinone-8 + Succinate  (cytoplasm)

6. Fumarase, EC 4.2.1.2
   Fumarate + H2O <=> L-malate  (cytoplasm)
   Genes: ERR2221369.contigs.RAST.CDS.1973 or ERR2221369.contigs.RAST.CDS.1974

7. Oxaloacetate synthase, reversible, EC 2.3.3.1, 2.3.3.3, 4.1.3.7
   Citrate + CoA + H+ <=> Acetyl-CoA + H2O + Oxaloacetate  (cytoplasm)
   Genes: ERR2221369.contigs.RAST.CDS.1002

8. phosphoenolpyruvate carboxykinase, EC 4.1.1.49
   ATP + Oxaloacetate <=> ADP + CO2 + Phosphoenolpyruvate  (cytoplasm)
   Genes: ERR2221369.contigs.RAST.CDS.1596